One subsystem of AGORA2 Paeniclostridium sordellii R31809, a genome-scale metabolic model of Paeniclostridium sordellii R31809, version 2.01: 29 reactions and 27 genes.
Reactions are grouped by the subsystem they have in other AGORA2 strains.

- H2O + Salicin 6-phosphate → 2-(Hydroxymethyl)phenol + D-Glucose 6-phosphate in the cytoplasm. 6-phospho-beta-glucosidase (EC 3.2.1.86), encoded by Paeniclostridium_sordellii_R31809__.RAST.CDS.3009 or Paeniclostridium_sordellii_R31809__.RAST.CDS.12.
- D-Glucose 6-phosphate ⇌ beta-D-glucose 6-phosphate in the cytoplasm. alpha-D-Glucose 6-phosphate ketol-isomerase (EC 5.3.1.9), encoded by Paeniclostridium_sordellii_R31809__.RAST.CDS.2689.
- beta-D-glucose 6-phosphate ⇌ D-Fructose 6-phosphate in the cytoplasm. beta-D-Glucose 6-phosphate ketol-isomerase (EC 5.3.1.9), encoded by Paeniclostridium_sordellii_R31809__.RAST.CDS.2689.
- ATP + D-Fructose 6-phosphate → ADP + D-Fructose 1,6-bisphosphate + H+ in the cytoplasm. Phosphofructokinase (EC 2.7.1.11), encoded by Paeniclostridium_sordellii_R31809__.RAST.CDS.2662.
- D-Fructose 1,6-bisphosphate ⇌ Dihydroxyacetone phosphate + Glyceraldehyde 3-phosphate in the cytoplasm. Fructose-Bisphosphate Aldolase (EC 4.1.2.13), encoded by Paeniclostridium_sordellii_R31809__.RAST.CDS.2859.
- Dihydroxyacetone phosphate ⇌ Glyceraldehyde 3-phosphate in the cytoplasm. Triose-Phosphate Isomerase (EC 5.3.1.1), encoded by Paeniclostridium_sordellii_R31809__.RAST.CDS.2742.
- Glyceraldehyde 3-phosphate + NAD+ + phosphate ⇌ 3-Phospho-D-glyceroyl phosphate + H+ + NADH in the cytoplasm. Glyceraldehyde-3-Phosphate Dehydrogenase (EC 1.2.1.12, 1.2.1.59), encoded by Paeniclostridium_sordellii_R31809__.RAST.CDS.925 or Paeniclostridium_sordellii_R31809__.RAST.CDS.2740.
- 3-Phospho-D-glycerate + ATP ⇌ 3-Phospho-D-glyceroyl phosphate + ADP in the cytoplasm. Phosphoglycerate Kinase (EC 2.7.2.3), encoded by Paeniclostridium_sordellii_R31809__.RAST.CDS.2741.
- D-Fructose 1,6-bisphosphate + H2O → D-Fructose 6-phosphate + phosphate in the cytoplasm. Fructose-Bisphosphatase (EC 3.1.3.11), encoded by Paeniclostridium_sordellii_R31809__.RAST.CDS.3422 or Paeniclostridium_sordellii_R31809__.RAST.CDS.1008.
- D-Glucose 6-phosphate ⇌ D-Fructose 6-phosphate in the cytoplasm. Glucose-6-Phosphate Isomerase (EC 5.3.1.9), encoded by Paeniclostridium_sordellii_R31809__.RAST.CDS.2689.
- D-Glucose 1-phosphate ⇌ D-Glucose 6-phosphate in the cytoplasm. Phosphoglucomutase (EC 5.4.2.2, 5.4.2.5, 5.4.2.8), no gene assigned.
- H2O + Salicin 6-phosphate → 2-(Hydroxymethyl)phenol + beta-D-glucose 6-phosphate in the cytoplasm. Salicin 6 phosphate glucohydrolase (EC 3.2.1.86), encoded by Paeniclostridium_sordellii_R31809__.RAST.CDS.12 or Paeniclostridium_sordellii_R31809__.RAST.CDS.3009.
- Arbutin 6-phosphate + H2O → D-Glucose 6-phosphate + Hydroquinone in the cytoplasm. Arbutin 6-phosphate glucohydrolase (EC 3.2.1.86), encoded by Paeniclostridium_sordellii_R31809__.RAST.CDS.3009 or Paeniclostridium_sordellii_R31809__.RAST.CDS.12.
- Arbutin 6-phosphate + H2O → beta-D-glucose 6-phosphate + Hydroquinone in the cytoplasm. Arbutin 6-phosphate glucohydrolase (EC 3.2.1.86), encoded by Paeniclostridium_sordellii_R31809__.RAST.CDS.12 or Paeniclostridium_sordellii_R31809__.RAST.CDS.3009.
- Ethanol + NAD+ ⇌ Acetaldehyde + H+ + NADH in the cytoplasm. alcohol dehydrogenase (ethanol) (EC 1.1.1.1, 1.1.1.71), encoded by Paeniclostridium_sordellii_R31809__.RAST.CDS.2837 or Paeniclostridium_sordellii_R31809__.RAST.CDS.1782.
- Acetaldehyde + H2O + NAD+ → Acetate + 2 H+ + NADH in the cytoplasm. Aldehyde Dehydrogenase (Acetaldehyde, NAD) (EC 1.2.1.3, 1.2.1.5), encoded by Paeniclostridium_sordellii_R31809__.RAST.CDS.441.
- Acetate + ATP + CoA → Acetyl-CoA + AMP + Diphosphate in the cytoplasm. Acetyl Coenzyme A Synthetase (EC 6.2.1.1), no gene assigned.
- 6-Phospho-beta-D-glucosyl-(1,4)-D-glucose + H2O → D-Glucose 6-phosphate + D-glucose in the cytoplasm. 6-phospho-beta-glucosidase (EC 3.2.1.86), encoded by Paeniclostridium_sordellii_R31809__.RAST.CDS.12 or Paeniclostridium_sordellii_R31809__.RAST.CDS.3009.
- beta D-glucose ⇌ D-glucose in the cytoplasm. aldose 1-epimerase (glucose), reversible (EC 5.1.3.3), encoded by Paeniclostridium_sordellii_R31809__.RAST.CDS.1628.
- D-Glycerate 2-phosphate ⇌ H2O + Phosphoenolpyruvate in the cytoplasm. Enolase (EC 4.2.1.11), encoded by Paeniclostridium_sordellii_R31809__.RAST.CDS.2744.
- ADP + H+ + Phosphoenolpyruvate → ATP + Pyruvate in the cytoplasm. Pyruvate Kinase (EC 2.7.1.40), encoded by Paeniclostridium_sordellii_R31809__.RAST.CDS.2663.
- L-lactate + NAD+ ⇌ H+ + NADH + Pyruvate in the cytoplasm. L-Lactate Dehydrogenase (EC 1.1.1.27), encoded by Paeniclostridium_sordellii_R31809__.RAST.CDS.1620 or Paeniclostridium_sordellii_R31809__.RAST.CDS.2813.
- ATP + phosphate + Pyruvate → AMP + H+ + Phosphoenolpyruvate + Diphosphate in the cytoplasm. Pyruvate,phosphate dikinase. (EC 2.7.9.1), encoded by Paeniclostridium_sordellii_R31809__.RAST.CDS.290.
- ATP + D-Fructose 1-phosphate → ADP + D-Fructose 1,6-bisphosphate + H+ in the cytoplasm. fructose-1-phosphate kinase (EC 2.7.1.56), encoded by Paeniclostridium_sordellii_R31809__.RAST.CDS.865 and Paeniclostridium_sordellii_R31809__.RAST.CDS.956.
- ATP + D-Glucose 1-phosphate + H+ → ADP alpha-D-glucoside(2-) + Diphosphate in the cytoplasm. glucose-1-phosphate adenylyltransferase (EC 2.7.7.27), encoded by Paeniclostridium_sordellii_R31809__.RAST.CDS.3164 and Paeniclostridium_sordellii_R31809__.RAST.CDS.3163.
- dihydrolipoamide + NAD+ → H+ + lipoamide + NADH in the cytoplasm. pyruvate dehydrogenase (dihydrolipoamide dehydrogenase) (EC 1.8.1.4), encoded by Paeniclostridium_sordellii_R31809__.RAST.CDS.2915.
- ATP + D-Tagatose 6-phosphate → ADP + H+ + D-Tagatose 1,6-biphosphate in the cytoplasm. Phosphofructokinase (EC 2.7.1.11), encoded by (Paeniclostridium_sordellii_R31809__.RAST.CDS.865 and Paeniclostridium_sordellii_R31809__.RAST.CDS.956) or Paeniclostridium_sordellii_R31809__.RAST.CDS.2662.
- D-Glycerate 2-phosphate ⇌ 3-Phospho-D-glycerate in the cytoplasm. Phosphoglycerate Mutase (EC 5.4.2.1, 5.4.2.11, 5.4.2.12), encoded by Paeniclostridium_sordellii_R31809__.RAST.CDS.1513 or Paeniclostridium_sordellii_R31809__.RAST.CDS.2743.
- D-Glyceraldehyde + H2O + NAD+ ⇌ D-glycerate + 2 H+ + NADH in the cytoplasm. D-Glyceraldehyde:NAD+ Oxidoreductase Ec:1.2.1.3, encoded by Paeniclostridium_sordellii_R31809__.RAST.CDS.441.

Subsystem: Glycolysis/gluconeogenesis